Organism: Tarenaya hassleriana
Source: MapMan bin assignment (PLAZA 5.0)

Genes assigned to this bin (3):
- THA.LOC104812859
- THA.LOC104813976
- THA.LOC104815588

MapMan bin: Photosynthesis > photorespiration > glycolate oxidase
Identifier: 1.3.2
Parent bin: Photosynthesis > photorespiration
